Organism: Drosophila melanogaster

Inferred computationally, by protein orthology, from the curated human pathway; names of forms and residue numbers follow that pathway's proteins.

Steps (the source gives no order):

(1) STAT3 phosphorylation
Equation: ATP + Stat92E(2-770) -> phospho-Stat92E(2-770) {O4'-phospho-L-tyrosine at 705} + ADP
Location: cytosol
References, PMID: 25729923, 24058791

(2) TBK1 phosphorylation
Equation: ATP + TBK1 (IKKepsilon) -> ADP + phospho-Q9V3Y8 (IKKepsilon)
Location: cytosol
Where:
  phospho-Q9V3Y8 (IKKepsilon): with O4'-phospho-L-tyrosine at 649
References, PMID: 25729923, 11839743, 19307177

Participating genes (2): IKKepsilon, Stat92E

Pathway: Interleukin-37 signaling
Reactome R-DME-9008059; GO: cellular response to cytokine stimulus (GO:0071345)

Part of: Interleukin-1 family signaling

References, PMID: 25729923, 12096920, 20935647, 12809600, 24481253, 22047735, 28548248, 18390730